Organism: Thiopseudomonas denitrificans. Proteins placed by automatic annotation (unreviewed entries).

Sub-pathway: (S)-dihydroorotate from bicarbonate
Step 1 of 3: carbamoyl-phosphate synthase (glutamine-hydrolyzing) (EC 6.3.5.5); glutaminase (EC 3.5.1.2). Genes: carA (DFQ45_11468, A0A4R6TSD2)
  hydrogencarbonate + L-glutamine + 2 ATP + H2O = carbamoyl phosphate + L-glutamate + 2 ADP + phosphate + 2 H(+) [RHEA:18633]
  L-glutamine + H2O = L-glutamate + NH4(+) [RHEA:15889]
Step 1 of 3: carbamoyl-phosphate synthase (glutamine-hydrolyzing) (EC 6.3.5.5); carbamoyl-phosphate synthase (ammonia) (EC 6.3.4.16). Genes: carB (DFQ45_11470, A0A4R6TVD3)
  hydrogencarbonate + L-glutamine + 2 ATP + H2O = carbamoyl phosphate + L-glutamate + 2 ADP + phosphate + 2 H(+) [RHEA:18633]
  hydrogencarbonate + NH4(+) + 2 ATP = carbamoyl phosphate + 2 ADP + phosphate + 2 H(+) [RHEA:18029]
Step 2 of 3: aspartate carbamoyltransferase (EC 2.1.3.2). Genes: pyrB (DFQ45_10546, A0A4R6U1F6)
  carbamoyl phosphate + L-aspartate = N-carbamoyl-L-aspartate + phosphate + H(+) [RHEA:20013]
Step 3 of 3: dihydroorotase (EC 3.5.2.3). Genes: pyrC (DFQ45_101235, A0A4R6U2B8)
  (S)-dihydroorotate + H2O = N-carbamoyl-L-aspartate + H(+) [RHEA:24296]

Sub-pathway: orotate from (S)-dihydroorotate (quinone route)
Step 1 of 1: dihydroorotate dehydrogenase (quinone) (EC 1.3.5.2). Genes: pyrD (DFQ45_101293, A0A4R6U1A4)
  (S)-dihydroorotate + a quinone = orotate + a quinol [RHEA:30187]

Sub-pathway: UMP from orotate
Step 1 of 2: orotate phosphoribosyltransferase (EC 2.4.2.10). Genes: pyrE (DFQ45_10916, A0A4V3D4P9)
  orotidine 5'-phosphate + diphosphate = orotate + 5-phospho-alpha-D-ribose 1-diphosphate [RHEA:10380]
Step 2 of 2: orotidine-5'-phosphate decarboxylase (EC 4.1.1.23). Genes: pyrF (DFQ45_101322, A0A4V3D5I7)
  orotidine 5'-phosphate + H(+) = UMP + CO2 [RHEA:11596]

Pathway: UMP biosynthesis via de novo pathway (pyrimidine metabolism) in Thiopseudomonas denitrificans.
